RNA processing > organelle machinery > RNA modification > C-to-U RNA editing > PPR-type RNA editing factor activities > RNA editing factor (MEF11)
Musa acuminata, MapMan bin assignment (PLAZA 5.0)

Identifier: 16.11.3.3.4.9
Parent bin: RNA processing > organelle machinery > RNA modification > C-to-U RNA editing > PPR-type RNA editing factor activities

Genes assigned to this bin (1):
- Ma04_g03010
